One carbon pool by folate - Methylobacterium sp. 4-46
KEGG pathway met00670
Organism: Methylobacterium sp. 4-46 (Prokaryotes > Bacteria > Alphaproteobacteria > Methylobacterium)
Projected from a reference pathway through KEGG orthologs, so not all of it need apply to this organism.
Class: Metabolism > Metabolism of cofactors and vitamins

[C1-unit interconversion, prokaryotes (module M00140, complete in this genome)]
1. Tetrahydrofolate <=> 5,10-Methylenetetrahydrofolate. 5,10-Methylenetetrahydrofolate + Glycine + H2O <=> Tetrahydrofolate + L-Serine (R00945, EC 2.1.2.1). Catalysed by glycine hydroxymethyltransferase: M446_3104, M446_5373.
2. 5,10-Methylenetetrahydrofolate <=> 5,10-Methenyltetrahydrofolate. 5,10-Methylenetetrahydrofolate + NADP+ <=> 5,10-Methenyltetrahydrofolate + NADPH (R01220, EC 1.5.1.5). Catalysed by methylenetetrahydrofolate/methylenetetrahydromethanopterin dehydrogenase (NADP+): M446_6554.
3. 5,10-Methenyltetrahydrofolate <=> 10-Formyltetrahydrofolate. 5,10-Methenyltetrahydrofolate + H2O <=> 10-Formyltetrahydrofolate + H+ (R01655, EC 3.5.4.9). Catalysed by methenyltetrahydrofolate cyclohydrolase: M446_6555.
4. 10-Formyltetrahydrofolate <=> Tetrahydrofolate. Tetrahydrofolate + Formate + ATP <=> ADP + Orthophosphate + 10-Formyltetrahydrofolate (R00943, EC 6.3.4.3). Catalysed by formate--tetrahydrofolate ligase: M446_3236.

[Methionine degradation (module M00035, partly present)]
1. L-Methionine => S-Adenosyl-L-methionine. Orthophosphate + Diphosphate + S-Adenosyl-L-methionine <=> ATP + L-Methionine + H2O (R00177, EC 2.5.1.6). Catalysed by S-adenosylmethionine synthetase: M446_5288.
2. S-Adenosyl-L-methionine => S-Adenosyl-L-homocysteine. S-Adenosyl-L-methionine + DNA cytosine <=> S-Adenosyl-L-homocysteine + 5-Methylcytosine in DNA (R04858, EC 2.1.1.37). Catalysed by DNA (cytosine-5)-methyltransferase 1: M446_1487, M446_1494.
3. S-Adenosyl-L-homocysteine => L-Homocysteine. S-Adenosyl-L-homocysteine + H2O <=> Adenosine + L-Homocysteine (R00192, EC 3.13.2.1). Catalysed by adenosylhomocysteinase: M446_0499.
4. L-Serine + L-Homocysteine => L-Cystathionine. Reaction R01290. No gene is listed for this step.

[Further reactions]
  Choline => Betaine aldehyde. Choline + Acceptor <=> Betaine aldehyde + Reduced acceptor (R01025, EC 1.1.99.1). Catalysed by choline dehydrogenase: M446_4716.
  5-Methyltetrahydrofolate <=> Tetrahydrofolate. 5-Methyltetrahydrofolate + L-Homocysteine <=> Tetrahydrofolate + L-Methionine (R00946, EC 2.1.1.13). Catalysed by 5-methyltetrahydrofolate--homocysteine methyltransferase: M446_4366.
  Tetrahydrofolate <=> 5,10-Methylenetetrahydrofolate. [Protein]-S8-aminomethyldihydrolipoyllysine + Tetrahydrofolate <=> Dihydrolipoylprotein + 5,10-Methylenetetrahydrofolate + Ammonia (R04125, EC 2.1.2.10). Catalysed by glycine cleavage system T protein (aminomethyltransferase): M446_3526.
  5,10-Methylenetetrahydrofolate <=> Dihydrofolate. dUMP + 5,10-Methylenetetrahydrofolate <=> Dihydrofolate + dTMP (R02101, EC 2.1.1.45). Catalysed by thymidylate synthase: M446_1091.
  Dihydrofolate <=> Tetrahydrofolate. Tetrahydrofolate + NAD+ <=> Dihydrofolate + NADH + H+ (R00936, EC 1.5.1.3). Catalysed by dihydrofolate reductase: M446_1090.
  Dihydrofolate <=> Tetrahydrofolate. Tetrahydrofolate + NADP+ <=> Dihydrofolate + NADPH + H+ (R00939, EC 1.5.1.3). Catalysed by dihydrofolate reductase: M446_1090.
  5,10-Methylenetetrahydrofolate => 5-Methyltetrahydrofolate. 5-Methyltetrahydrofolate + NAD+ <=> 5,10-Methylenetetrahydrofolate + NADH + H+ (R07168, EC 1.5.1.54). Catalysed by methylenetetrahydrofolate reductase (NADH): M446_4365.
  5,10-Methenyltetrahydrofolate => Folinic acid. Folinic acid <=> 5,10-Methenyltetrahydrofolate + H2O (R02300, EC 2.1.2.10). Catalysed by glycine cleavage system T protein (aminomethyltransferase): M446_3526.
  Folinic acid => 5,10-Methenyltetrahydrofolate. ATP + Folinic acid + H+ <=> ADP + Orthophosphate + 5,10-Methenyltetrahydrofolate (R02301, EC 6.3.3.2). Catalysed by 5-formyltetrahydrofolate cyclo-ligase: M446_1294, M446_2902, M446_3072.
  5,10-Methenyltetrahydrofolate => Tetrahydrofolate. 5'-Phosphoribosylglycinamide + 5,10-Methenyltetrahydrofolate + H2O <=> 5'-Phosphoribosyl-N-formylglycinamide + Tetrahydrofolate (R04326, EC 2.1.2.2). Catalysed by phosphoribosylglycinamide formyltransferase 1: M446_5165.
  10-Formyltetrahydrofolate <=> Tetrahydrofolate. 10-Formyltetrahydrofolate + 5'-Phosphoribosylglycinamide <=> Tetrahydrofolate + 5'-Phosphoribosyl-N-formylglycinamide (R04325, EC 2.1.2.2). Catalysed by phosphoribosylglycinamide formyltransferase 1: M446_5165.
  10-Formyltetrahydrofolate <=> Tetrahydrofolate. 10-Formyltetrahydrofolate + 1-(5'-Phosphoribosyl)-5-amino-4-imidazolecarboxamide <=> Tetrahydrofolate + 1-(5'-Phosphoribosyl)-5-formamido-4-imidazolecarboxamide (R04560, EC 2.1.2.3). Catalysed by phosphoribosylaminoimidazolecarboxamide formyltransferase / IMP cyclohydrolase: M446_2965.
  Folate => Tetrahydrofolate. Tetrahydrofolate + 2 NAD+ <=> Folate + 2 NADH + 2 H+ (R00937, EC 1.5.1.3). Catalysed by dihydrofolate reductase: M446_1090.
  Folate => Tetrahydrofolate. Tetrahydrofolate + 2 NADP+ <=> Folate + 2 NADPH + 2 H+ (R00940, EC 1.5.1.3). Catalysed by dihydrofolate reductase: M446_1090.
  Folate <=> Dihydrofolate. Dihydrofolate + NAD+ <=> Folate + NADH + H+ (R02235, EC 1.5.1.3). Catalysed by dihydrofolate reductase: M446_1090.
  Folate <=> Dihydrofolate. Dihydrofolate + NADP+ <=> Folate + NADPH + H+ (R02236, EC 1.5.1.3). Catalysed by dihydrofolate reductase: M446_1090.

[Other genes on the map]
  M446_3528: glycine dehydrogenase [K00281; EC 1.4.4.2]
  M446_1241: dihydrolipoamide dehydrogenase [K00382; EC 1.8.1.4]
  M446_2168: dihydrolipoamide dehydrogenase [K00382; EC 1.8.1.4]
  M446_5901: dihydrolipoamide dehydrogenase [K00382; EC 1.8.1.4]
  M446_6299: dihydrolipoamide dehydrogenase [K00382; EC 1.8.1.4]
  M446_3527: glycine cleavage system H protein [K02437]

[Modules complete in this genome]
  Tetrahydrofolate biosynthesis, GTP => THF (M00126)
  C1-unit interconversion, prokaryotes (M00140)
  Glycine cleavage system (M00621)
